MapMan bin: 27 > 6 > 2 > 5 > 1
Species: Solanum tuberosum
Database: MapMan bin assignment (Mercator4 v7, UniTato)
Identifier: 27.6.2.5.1
Parent bin: Multi-process regulation > phosphoinositide signalling > phosphoinositide homeostasis > phosphatidylinositol phosphatase activities

Genes assigned to this bin (3):
- Soltu.DM.03G007160
- Soltu.DM.02G028260
- Soltu.DM.01G047110
